Organism: Homo sapiens
Evidence: text mining, prediction, high-throughput screens or automatic expansion of pathway diagrams; not curated as such by hand

Text-mined or predicted regulation:
Transcription factors without a cited paper, each regulates transcription of [this gene product]: TAL1 [PAZAR, DoRothEA confidence D]

Target: OR6C4
Identifier: Q8NGE1
Protein name: Olfactory receptor 6C4